Organism: Micromonas commoda
Source: MapMan bin assignment (PLAZA 5.0)

Genes assigned to this bin (1):
- MCO13G065

MapMan bin: Carbohydrate metabolism > nucleotide sugar biosynthesis > UDP-N-acetylglucosamine biosynthesis > de novo biosynthesis > glucosamine 6-phosphate N-acetyltransferase
Identifier: 3.13.9.1.2
Parent bin: Carbohydrate metabolism > nucleotide sugar biosynthesis > UDP-N-acetylglucosamine biosynthesis > de novo biosynthesis
